RNA processing > organelle machinery > RNA modification > C-to-U RNA editing > PPR-type RNA editing factor activities > RNA editing factor (COD1)
Glycine max, MapMan bin assignment (PLAZA 5.0)

Identifier: 16.11.3.3.4.63
Parent bin: RNA processing > organelle machinery > RNA modification > C-to-U RNA editing > PPR-type RNA editing factor activities

Genes assigned to this bin (1):
- LOC100792086 (pentatricopeptide repeat-containing protein At2g35030, mitochondrial)
